Organism: Faucicola osloensis. Proteins placed by automatic annotation (unreviewed entries).

Member: tRNA (guanine(46)-N(7))-methyltransferase (EC 2.1.1.33). Genes: trmB_2 (NCTC10465_01498, A0A378QA44)
  guanosine(46) in tRNA + S-adenosyl-L-methionine = N(7)-methylguanosine(46) in tRNA + S-adenosyl-L-homocysteine [RHEA:42708]

Pathway: N(7)-methylguanine-tRNA biosynthesis (trna modification) in Faucicola osloensis.
